Organism: Mycobacterium marinum M, genome GCF_000018345.1 (Actinomycetota); 21 of 26 orthologous groups of one pathway present.

- AlaS, Alanyl-tRNA synthetase (COG0013; EC 6.1.1.7): MMAR_RS10805 (WP_012393936.1, 901 aa)
  tRNA(Ala) + L-alanine + ATP = L-alanyl-tRNA(Ala) + AMP + diphosphate
- ArgS, Arginyl-tRNA synthetase (COG0018; EC 6.1.1.19): MMAR_RS20540 (WP_012395686.1, 550 aa)
  tRNA(Arg) + L-arginine + ATP = L-arginyl-tRNA(Arg) + AMP + diphosphate
- AspS, Aspartyl-tRNA synthetase (COG0173; EC 6.1.1.12): MMAR_RS10745 (WP_012393924.1, 593 aa)
  tRNA(Asp) + L-aspartate + ATP = L-aspartyl-tRNA(Asp) + AMP + diphosphate
- CysS, Cysteinyl-tRNA synthetase (COG0215; EC 6.1.1.16): MMAR_RS15515 (WP_012394792.1, 411 aa), MMAR_RS25480 (WP_012396602.1, 468 aa)
  tRNA(Cys) + L-cysteine + ATP = L-cysteinyl-tRNA(Cys) + AMP + diphosphate
- GatA, Asp-tRNAAsn/Glu-tRNAGln amidotransferase A subunit or related amidase (COG0154; EC 6.3.5.7): MMAR_RS04605 (WP_012392857.1, 500 aa), MMAR_RS04845 (WP_041324389.1, 469 aa), MMAR_RS08425 (WP_012393519.1, 493 aa), MMAR_RS09025 (WP_012393619.1, 472 aa), MMAR_RS13785 (WP_012394472.1, 468 aa), MMAR_RS17770 (WP_012395193.1, 478 aa), MMAR_RS18305 (WP_012395290.1, 499 aa), MMAR_RS20915 (WP_012395750.1, 462 aa), MMAR_RS24860 (WP_012396482.1, 497 aa)
  L-glutamyl-tRNA(Gln) + L-glutamine + ATP + H2O = L-glutaminyl-tRNA(Gln) + L-glutamate + ADP + phosphate + H(+)
- GatB, Asp-tRNAAsn/Glu-tRNAGln amidotransferase B subunit (COG0064): MMAR_RS08435 (WP_012393520.1, 502 aa)
- GatC, Asp-tRNAAsn/Glu-tRNAGln amidotransferase C subunit (COG0721): MMAR_RS08420 (WP_011740011.1, 99 aa)
- GRS1, Glycyl-tRNA synthetase (COG0423; EC 6.1.1.14): MMAR_RS18275 (WP_012395286.1, 463 aa)
  tRNA(Gly) + glycine + ATP = glycyl-tRNA(Gly) + AMP + diphosphate
- HisS, Histidyl-tRNA synthetase (COG0124; EC 6.1.1.21): MMAR_RS10585 (WP_012393894.1, 420 aa)
  tRNA(His) + L-histidine + ATP = L-histidyl-tRNA(His) + AMP + diphosphate + H(+)
- IleS, Isoleucyl-tRNA synthetase (COG0060; EC 6.1.1.5): MMAR_RS11740 (WP_012394105.1, 1066 aa)
  tRNA(Ile) + L-isoleucine + ATP = L-isoleucyl-tRNA(Ile) + AMP + diphosphate
- LeuS, Leucyl-tRNA synthetase (COG0495; EC 6.1.1.4): MMAR_RS00310 (WP_237708476.1, 934 aa)
  tRNA(Leu) + L-leucine + ATP = L-leucyl-tRNA(Leu) + AMP + diphosphate
- LysU, Lysyl-tRNA synthetase (class II) (COG1190; EC 6.1.1.6): MMAR_RS12200 (WP_020725092.1, 1105 aa), MMAR_RS25590 (WP_012396622.1, 498 aa)
  tRNA(Lys) + L-lysine + ATP = L-lysyl-tRNA(Lys) + AMP + diphosphate
- MetG, Methionyl-tRNA synthetase (COG0143; EC 6.1.1.10): MMAR_RS22455 (WP_012396033.1, 518 aa)
  tRNA(Met) + L-methionine + ATP = L-methionyl-tRNA(Met) + AMP + diphosphate
- PheS, Phenylalanyl-tRNA synthetase alpha subunit (COG0016; EC 6.1.1.20): MMAR_RS12245 (WP_012394198.1, 347 aa)
  tRNA(Phe) + L-phenylalanine + ATP = L-phenylalanyl-tRNA(Phe) + AMP + diphosphate + H(+)
- PheT, Phenylalanyl-tRNA synthetase beta subunit (COG0072; EC 6.1.1.20): MMAR_RS12250 (WP_012394199.1, 829 aa)
  tRNA(Phe) + L-phenylalanine + ATP = L-phenylalanyl-tRNA(Phe) + AMP + diphosphate + H(+)
- ProS, Prolyl-tRNA synthetase (COG0442; EC 6.1.1.15): MMAR_RS09345 (WP_012393684.1, 582 aa)
  tRNA(Pro) + L-proline + ATP = L-prolyl-tRNA(Pro) + AMP + diphosphate
- SerS, Seryl-tRNA synthetase (COG0172; EC 6.1.1.11): MMAR_RS27040 (WP_012396887.1, 419 aa)
  (1) tRNA(Ser) + L-serine + ATP = L-seryl-tRNA(Ser) + AMP + diphosphate + H(+). (2) tRNA(Sec) + L-serine + ATP = L-seryl-tRNA(Sec) + AMP + diphosphate + H(+)
- TrpS, Tryptophanyl-tRNA synthetase (COG0180; EC 6.1.1.2): MMAR_RS05880 (WP_012393068.1, 339 aa)
  tRNA(Trp) + L-tryptophan + ATP = L-tryptophyl-tRNA(Trp) + AMP + diphosphate + H(+)
- TyrS, Tyrosyl-tRNA synthetase (COG0162; EC 6.1.1.1): MMAR_RS12420 (WP_012394227.1, 430 aa)
  tRNA(Tyr) + L-tyrosine + ATP = L-tyrosyl-tRNA(Tyr) + AMP + diphosphate + H(+)
- ThrS, Threonyl-tRNA synthetase (COG0441; EC 6.1.1.3): MMAR_RS10385 (WP_012393862.1, 691 aa)
  tRNA(Thr) + L-threonine + ATP = L-threonyl-tRNA(Thr) + AMP + diphosphate + H(+)
- ValS, Valyl-tRNA synthetase (COG0525; EC 6.1.1.9): MMAR_RS18810 (WP_012395380.1, 886 aa)
  tRNA(Val) + L-valine + ATP = L-valyl-tRNA(Val) + AMP + diphosphate
Not found in this genome: AsnS (COG0017), GlyS (COG0751), GlyQ (COG0752), LysS (COG1384), SepRS (COG2024)

Pathway or system: Aminoacyl-tRNA synthetases.
